L-phenylalanine biosynthesis in Brevibacterium yomogidense

Class: Amino-acid biosynthesis. Proteins placed by automatic annotation (unreviewed entries).

Sub-pathway: phenylpyruvate from prephenate
Step 1 of 1: prephenate dehydratase (EC 4.2.1.51). Genes: pheA (FM105_13655, A0A1X6XNI2)
  prephenate + H(+) = 3-phenylpyruvate + CO2 + H2O [RHEA:21648]
